2-deoxy-D-ribose 1-phosphate degradation in Mycolicibacterium gilvum Spyr1

Class: Carbohydrate degradation. Proteins placed by automatic annotation (unreviewed entries).

Sub-pathway: D-glyceraldehyde 3-phosphate and acetaldehyde from 2-deoxy-alpha-D-ribose 1-phosphate
Step 2 of 2: deoxyribose-phosphate aldolase (EC 4.1.2.4). Genes: deoC (Mspyr1_06860, E6TB47)
  2-deoxy-D-ribose 5-phosphate = D-glyceraldehyde 3-phosphate + acetaldehyde [RHEA:12821]
